DNA damage response > DNA damage sensing and signalling > DNA damage checkpoint activation > ATR-ATRIP DNA damage sensor complex > kinase co-activator component ATRIP
Triticum dicoccoides, MapMan bin assignment (PLAZA 5.0)

Identifier: 14.1.3.1.2
Parent bin: DNA damage response > DNA damage sensing and signalling > DNA damage checkpoint activation > ATR-ATRIP DNA damage sensor complex

Genes assigned to this bin (2):
- TRIDC6AG011040
- TRIDC6BG015850
